Organism: Avicennia marina
Source: MapMan bin assignment (PLAZA 5.0)

Genes assigned to this bin (3):
- MSTRG.27514
- MSTRG.9117
- MSTRG.25463

MapMan bin: Solute transport > primary active transport > V-type ATPase complex > peripheral V1 subcomplex > subunit G
Identifier: 24.1.1.2.7
Parent bin: Solute transport > primary active transport > V-type ATPase complex > peripheral V1 subcomplex
